MapMan bin: Cellular respiration > glycolysis > cytosolic glycolysis
Species: Elaeis guineensis
Database: MapMan bin assignment (PLAZA 5.0)
Identifier: 2.1.1
Parent bin: Cellular respiration > glycolysis
Child terms with annotated genes: Cellular respiration > glycolysis > cytosolic glycolysis > phosphofructokinase activities (8); Cellular respiration > glycolysis > cytosolic glycolysis > fructose-bisphosphate aldolase (FBA) (6); Cellular respiration > glycolysis > cytosolic glycolysis > triose-phosphate isomerase (2); Cellular respiration > glycolysis > cytosolic glycolysis > glyceraldehyde 3-phosphate dehydrogenase activities (3); Cellular respiration > glycolysis > cytosolic glycolysis > phosphoglycerate kinase (3); Cellular respiration > glycolysis > cytosolic glycolysis > phosphoglycerate mutase (2); Cellular respiration > glycolysis > cytosolic glycolysis > pyruvate kinase (6)

Cellular respiration > glycolysis > cytosolic glycolysis > phosphofructokinase activities (8):
p5.00_sc00116_p0014 p5.00_sc00014_p0015 p5.00_sc00039_p0172 p5.00_sc00004_p0061 p5.00_sc00059_p0006 p5.00_sc00080_p0017 p5.00_sc00096_p0010 p5.00_sc00001_p0117

Cellular respiration > glycolysis > cytosolic glycolysis > fructose-bisphosphate aldolase (FBA) (6):
- p5.00_sc00004_p0188
- p5.00_sc00012_p0031
- p5.00_sc00019_p0013
- p5.00_sc00026_p0011
- p5.00_sc00068_p0025
- p5.00_sc00130_p0066

Cellular respiration > glycolysis > cytosolic glycolysis > triose-phosphate isomerase (2):
- p5.00_sc00099_p0042
- p5.00_sc00069_p0064

Cellular respiration > glycolysis > cytosolic glycolysis > glyceraldehyde 3-phosphate dehydrogenase activities (3):
p5.00_sc00019_p0093, p5.00_sc00006_p0020, p5.00_sc00495_p0002

Cellular respiration > glycolysis > cytosolic glycolysis > phosphoglycerate kinase (3):
- p5.00_sc00072_p0064
- p5.00_sc00010_p0129
- p5.00_sc00072_p0066

Cellular respiration > glycolysis > cytosolic glycolysis > phosphoglycerate mutase (2):
p5.00_sc00122_p0038, p5.00_sc00010_p0173

Cellular respiration > glycolysis > cytosolic glycolysis > pyruvate kinase (6):
p5.00_sc00007_p0187 p5.00_sc00103_p0105 p5.00_sc00281_p0001 p5.00_sc00033_p0179 p5.00_sc00017_p0111 p5.00_sc00003_p0406
